CTP biosynthesis via de novo pathway in Sphingomonas ginsenosidimutans

Class: Pyrimidine metabolism. Proteins placed by automatic annotation (unreviewed entries).

Sub-pathway: UDP from UMP (UMPK route)
Step 1 of 1: UMP kinase (EC 2.7.4.22). Genes: pyrH (COA17_15115, A0A2A4HW05)
  UMP + ATP = UDP + ADP [RHEA:24400]

Sub-pathway: CTP from UDP
Step 2 of 2: CTP synthase (glutamine hydrolyzing) (EC 6.3.4.2). Genes: pyrG (COA17_14765, A0A2A4HWE7)
  UTP + L-glutamine + ATP + H2O = CTP + L-glutamate + ADP + phosphate + 2 H(+) [RHEA:26426]
  UTP + NH4(+) + ATP = CTP + ADP + phosphate + 2 H(+) [RHEA:16597]
  L-glutamine + H2O = L-glutamate + NH4(+) [RHEA:15889]
